Organism: Trifolium pratense
Source: MapMan bin assignment (PLAZA 5.0)

Genes assigned to this bin (2):
- TPR.G30987
- TPR.G22210

MapMan bin: Enzyme classification > EC_1 oxidoreductases > EC_1.5 oxidoreductase acting on CH-NH group of donor
Identifier: 50.1.5
Parent bin: Enzyme classification > EC_1 oxidoreductases
